# Selenocompound metabolism - Chryseobacterium indoltheticum
KEGG pathway cil00450
Organism: Chryseobacterium indoltheticum (Prokaryotes > Bacteria > Bacteroidota > Chryseobacterium)
Projected from a reference pathway through KEGG orthologs, so not all of it need apply to this organism.
Class: Metabolism > Metabolism of other amino acids

Reactions:
L-Selenocysteine => L-Alanine + Hydrogen selenide. L-Selenocysteine + Reduced acceptor <=> Hydrogen selenide + L-Alanine + Acceptor (R03599, EC 4.4.1.16). Catalysed by cysteine desulfurase / selenocysteine lyase: EG358_02215, EG358_12245.
Selenate => Adenylyl selenate. ATP + Selenate <=> Diphosphate + Adenylyl selenate (R04929, EC 2.7.7.4). Catalysed by sulfate adenylyltransferase subunit 1: EG358_09275; sulfate adenylyltransferase subunit 2: cysD (EG358_09270).
Se-Methyl-L-selenocysteine => Methaneselenol. Se-Methyl-L-selenocysteine + H2O <=> Pyruvate + Ammonia + Methaneselenol (R09366, EC 4.4.1.1). Catalysed by cystathionine gamma-lyase: EG358_15525.
Selenohomocysteine => L-Selenomethionine. Selenohomocysteine + 5-Methyltetrahydropteroyltri-L-glutamate <=> L-Selenomethionine + Tetrahydropteroyltri-L-glutamate (R09365, EC 2.1.1.13). Catalysed by 5-methyltetrahydrofolate--homocysteine methyltransferase: EG358_03805, metH (EG358_03815).
L-Selenomethionine => Methaneselenol. L-Selenomethionine + H2O <=> Methaneselenol + Ammonia + 2-Oxobutanoate (R04770, EC 4.4.1.1, 4.4.1.11). Catalysed by cystathionine gamma-lyase: EG358_15525; methionine-gamma-lyase: EG358_08855.
L-Selenomethionine => Selenomethionyl-tRNA(Met). ATP + L-Selenomethionine + tRNA(Met) <=> AMP + Diphosphate + Selenomethionyl-tRNA(Met) (R04773, EC 6.1.1.10). Catalysed by methionyl-tRNA synthetase: EG358_10395.
Selenite => Hydrogen selenide. Hydrogen selenide + 3 NADP+ + 3 H2O <=> Selenite + 3 NADPH + 5 H+ (R03596, EC 1.8.1.9). Catalysed by thioredoxin reductase (NADPH): trxB (EG358_10935), EG358_17265.
Methylselenic acid => Methaneselenol. 2 NADPH + 2 H+ + Methylselenic acid <=> 2 NADP+ + 2 H2O + Methaneselenol (R09372, EC 1.8.1.9). Catalysed by thioredoxin reductase (NADPH): trxB, EG358_17265.
